MapMan bin: RNA processing > RNA chaperone activities > RNA chaperone (CSP)
Species: Elaeis guineensis
Database: MapMan bin assignment (PLAZA 5.0)
Identifier: 16.7.1
Parent bin: RNA processing > RNA chaperone activities

Genes assigned to this bin (5):
p5.00_sc00012_p0162 p5.00_sc00014_p0056 p5.00_sc00075_p0130 p5.00_sc00271_p0023 p5.00_sc00567_p0007
